Organism: Mus musculus (translated from human by orthology)

Regulation collected from pathway and interaction resources:
1. Bcl2l11 (Bcl-2-like protein 11) inhibits [this gene product] [BioGRID, Cui2007, ELM, HINT, HPRD, InnateDB, IntAct, Lit-BM-17, SPIKE, Wang; PMID 19622586, 20074640, 17389404, 10837489, 16213503, 17525735, 20066663, 20085765, 20159608, 21132008, 21199865, 21507240, 21613222, 22516262, 23245996, 26859456, 27701804, 31459977, 33961781, 9731710, 15014070, 16697956, 15694340, 15989957, 17097560, 19148187, 19150432, 20836993, 26045051, 26186194, 27013495, 17145710]
2. Gsk3b (Glycogen synthase kinase-3 beta) inhibits [this gene product] [ACSN, HPRD, HPRD-phos, InnateDB, PhosphoPoint, PhosphoSite, REACH, RLIMS-P, SIGNOR, Sparser, iPTMnet, phosphoELM; PMID 16543145, 17387146, 15241487, 17463001, 12223490, 20526282, 21368833, 21368834, 26205817, 26219338, 28301598, 28522751, 33658484, 34758305, 22024133, 22751450, 24327018, 24681994, 24779770, 26822034, 27349166, 27517746, 28053206, 28404959, 29795376, 32276600, 32352219, 33391472, 33572534]
3. Huwe1 inhibits [this gene product] [ACSN, BioGRID, ELM, HINT, HPRD, IntAct, SIGNOR, SPIKE, Wang; PMID 15989957, 16213503, 16543145, 32378766, 20007713, 20023629, 21507240, 21613222, 27701804, 28193319, 33961781, 34314700, 36346691, 28939105]
4. Cdk1 (Cyclin-dependent kinase 1) inhibits [this gene product] [ELM, PhosphoSite, REACH, RLIMS-P, SIGNOR, Sparser, iPTMnet; PMID 20526282, 18676833, 19652536, 22125448, 23577147, 24814761, 25733019, 26769847, 27166195, 27418942, 27738316, 27927753]
5. Cdk2 (Cyclin-dependent kinase 2) acts on [this gene product] [PhosphoSite, REACH, RLIMS-P, Sparser, iPTMnet; PMID 17463001, 27166195, 27738316, 19652536, 26219338]
6. Mapk1 (Mitogen-activated protein kinase 1) activates [this gene product] [HPRD, PhosphoNetworks, PhosphoPoint, PhosphoSite, SIGNOR, dbPTM, iPTMnet, phosphoELM; PMID 15241487, 16543145, 12223490, 18676833, 18220336]
7. Mapk8 activates (majority of sources) or inhibits [this gene product] [BEL-Large-Corpus, Cui2007, ELM, HPRD, InnateDB, PhosphoSite, REACH, SIGNOR, Wang, iPTMnet, phosphoELM; PMID 26538579, 17670986, 12223490, 18676833, 20696142]
8. Bmf (Bcl-2-modifying factor) inhibits [this gene product] [Cui2007, HINT, HPRD, HuRI, SPIKE, Wang; PMID 15721256, 37560128, 11546872, 16697956]
9. Mapk3 (Mitogen-activated protein kinase 3) activates [this gene product] [HPRD, PhosphoNetworks, PhosphoSite, RLIMS-P, SIGNOR, iPTMnet, phosphoELM; PMID 15241487, 16543145, 18676833, 21507240]
10. Mapk9 (Mitogen-activated protein kinase 9) acts on [this gene product] [InnateDB, Sparser; PMID 17670986, 25324174, 27738316, 29551131]
11. Tp53 (Cellular tumor antigen p53) activates (majority of sources) or inhibits [this gene product] [ACSN, SPIKE; PMID 11160159, 18208354, 19808698, 11832478]
12. Usp9x acts on [this gene product] [ACSN, BioGRID, DIP, HINT, IntAct; PMID 20023629, 23097624, 23171055, 36346691]
13. Casp3 (Caspase-3) inhibits [this gene product] [ACSN, Cui2007, HPRD, InnateDB, Wang; PMID 15637055, 15713684, 15014070]
14. Gzmb (Granzyme B(G,H)) activates (majority of sources) or inhibits [this gene product] [ACSN, InnateDB, KEGG, Wang; PMID 15637055, 15713684, 15014070]
15. Cdk5 (Cyclin-dependent kinase 5) acts on [this gene product] [PhosphoSite, REACH; PMID 18676833, 28751497]
16. E2f1 (Transcription factor E2F1) inhibits [this gene product] [ACSN, SPIKE, Wang; PMID 11857079, 18319725]
17. Gsk3a (Glycogen synthase kinase-3 alpha) inhibits [this gene product] [ACSN, HPRD, HPRD-phos, PhosphoPoint, PhosphoSite, SIGNOR, iPTMnet, phosphoELM; PMID 16543145, 15241487]
18. Aurkb (Aurora kinase B) acts on [this gene product] [PhosphoSite; PMID 32322059]
19. Dyrk1a (Dual specificity tyrosine-phosphorylation-regulated kinase 1A) activates [this gene product] [REACH, SIGNOR; PMID 32587776]
20. Marchf5 (E3 ubiquitin-protein ligase MARCHF5) inhibits [this gene product] [SIGNOR; PMID 32015503]
21. Psmb8 (Proteasome subunit beta type-8) inhibits [this gene product] [SIGNOR; PMID 19443843]
22. Traf6 (TNF receptor-associated factor 6) activates [this gene product] [SIGNOR; PMID 25340740]
23. Trim17 (E3 ubiquitin-protein ligase TRIM17) inhibits [this gene product] [SIGNOR; PMID 22976837]
24. Signalling regulators without a cited paper, each activates [this gene product]: Abl1, Akt1, Arnt, Csf2, Hif1a, Il6 [Wang]; Map2k1 [Cui2007, Wang]
25. Signalling regulators without a cited paper, each inhibits [this gene product]: Tfdp1, Tfdp2 [Wang]
26. Sp1 induces transcription of [this gene product] [ExTRI, GEREDB, HOCOMOCO, TFactS, TRRD, DoRothEA confidence A; PMID 17198743, 18208354, 18599869, 22406829, 22734486, 23877711]
27. E2f1 (Transcription factor E2F1) represses transcription of [this gene product] [ExTRI, NTNU.Curated, Pavlidis2021, TFactS, TRRUST, DoRothEA confidence D; PMID 11705881, 11857079, 11896585, 12533675, 9671497]
28. Elk1 (ETS domain-containing protein Elk-1) induces transcription of [this gene product] [DoRothEA-A, DoRothEA-reviews, ExTRI, HTRI, HTRIdb, NTNU.Curated, Pavlidis2021, ReMap, RegNetwork, TRED, TRRUST, DoRothEA confidence A; PMID 15542842, 21258408, 21362474, 23158473, 9880563]
29. Rela (Transcription factor p65) activates (majority of sources) or inhibits [this gene product] [ARACNe-GTEx, ExTRI, TRRUST, DoRothEA confidence A; PMID 18223231, 18761050, 19303700, 22496479, 24529193]
30. Tp53 (Cellular tumor antigen p53) represses transcription of [this gene product] [ExTRI, GEREDB, TRRUST, DoRothEA confidence D; PMID 11857079, 18208354, 19411072, 19946262, 21863213]
31. Nfkb1 (Nuclear factor NF-kappa-B p105 subunit) activates (majority of sources) or inhibits [this gene product] [ExTRI, TRRUST, DoRothEA confidence D; PMID 18223231, 18761050, 19303700, 24529193]
32. Ar (Androgen receptor) induces transcription of [this gene product] [ExTRI, HTRIdb; PMID 21525791, 20610535]
33. E2f4 (Transcription factor E2F4) represses transcription of [this gene product] [ExTRI, HTRIdb, NTNU.Curated, PAZAR, DoRothEA confidence D; PMID 11896585, 17531812]
34. Srf (Serum response factor) induces transcription of [this gene product] [ENCODE-proximal, ExTRI, GEREDB, HOCOMOCO, NTNU.Curated, TRRUST, DoRothEA confidence C; PMID 21258408, 9880563]
35. Arnt (Aryl hydrocarbon receptor nuclear translocator) regulates transcription of [this gene product] [PAZAR; PMID 15611089]
36. Atf4 (Cyclic AMP-dependent transcription factor ATF-4) induces transcription of [this gene product] [ExTRI, KEGG, Pavlidis2021, TRRUST, DoRothEA confidence A; PMID 22128141]
37. Atm (Serine-protein kinase ATM) induces transcription of [this gene product] [TRRUST; PMID 20164679]
38. Ddit3 (DDIT3 upstream open reading frame protein) induces transcription of [this gene product] [TRRUST, DoRothEA confidence D; PMID 22253918]
39. Ddit3 (DNA damage-inducible transcript 3 protein) induces transcription of [this gene product] [TRRUST, DoRothEA confidence D; PMID 22253918]
40. Dot1l (Histone-lysine N-methyltransferase, H3 lysine-79 specific) induces transcription of [this gene product] [SIGNOR; PMID 27856324]
41. Elk4 (ETS domain-containing protein Elk-4) induces transcription of [this gene product] [ENCODE-proximal, TRRUST, DoRothEA confidence D; PMID 21846680]
42. Ets1 (Protein C-ets-1) induces transcription of [this gene product] [ExTRI, NTNU.Curated, PAZAR, TFactS, TRRD, DoRothEA confidence A; PMID 21423203]
43. Foxp3 (Forkhead box protein P3) regulates transcription of [this gene product] [HTRIdb; PMID 20554955]
44. Hif1a (Hypoxia-inducible factor 1-alpha) induces transcription of [this gene product] [ExTRI, PAZAR, TFe, DoRothEA confidence A; PMID 23216940]
45. Jun (Transcription factor Jun) induces transcription of [this gene product] [NTNU.Curated; PMID 20472895]
46. Nr3c1 (Glucocorticoid receptor) induces transcription of [this gene product] [ExTRI, GEREDB, NTNU.Curated; PMID 20156337]
47. Sirt1 (NAD-dependent protein deacetylase sirtuin-1) induces transcription of [this gene product] [TRRUST; PMID 22483777]
48. Stat1 induces transcription of [this gene product] [GEREDB, KEGG, PAZAR, DoRothEA confidence A; PMID 19609277]
49. Phosphorylation at Thr71 by Cdk2 [PhosphoSite, REACH, Sparser; PMID 27166195]
50. Phosphorylation at Ser102 by Mapk8 [BEL-Large-Corpus, HPRD, PhosphoSite, phosphoELM; PMID 12223490]; Cdk2 [PhosphoSite, RLIMS-P; PMID 26219338]; Gsk3b [PhosphoSite]; Mapk10 [PhosphoSite]
51. Phosphorylation at Ser140 by Gsk3b [HPRD, KEA, PhosphoSite, REACH, RLIMS-P, SIGNOR, Sparser, phosphoELM; PMID 16543145, 17463001, 22024133, 22751450, 24327018, 24681994, 24779770, 26822034, 27349166, 27517746, 28053206, 28404959, 29795376, 32276600, 32352219, 33391472, 33572534]; Dyrk1a [REACH, SIGNOR; PMID 32587776]; Gsk3a [HPRD, KEA, PhosphoSite, SIGNOR, phosphoELM; PMID 16543145]
52. Phosphorylation at Thr144 by Mapk1 [HPRD, KEA, PhosphoNetworks, PhosphoSite, SIGNOR, dbPTM, phosphoELM; PMID 15241487, 16543145, 12223490, 18676833, 18220336]; Mapk3 [HPRD, KEA, PhosphoNetworks, PhosphoSite, RLIMS-P, SIGNOR, phosphoELM; PMID 15241487, 16543145, 18676833, 21507240]; Gsk3b [HPRD, KEA, PhosphoSite, Sparser, phosphoELM; PMID 16543145, 15241487, 28404959]; Gsk3a [HPRD, KEA, PhosphoSite, phosphoELM; PMID 16543145, 15241487]; Mapk8 [BEL-Large-Corpus, HPRD, PhosphoSite, SIGNOR, phosphoELM; PMID 12223490, 18676833]; Dyrk1a [REACH, SIGNOR; PMID 32587776]; Mtor [PhosphoSite]; Mapk10 [PhosphoSite]; Cdk2 [PhosphoSite]
53. Phosphorylation at Ser159 by Gsk3b [HPRD, KEA, PhosphoSite, REACH, RLIMS-P, SIGNOR, Sparser, phosphoELM; PMID 16543145, 17463001, 22024133, 22751450, 24327018, 24681994, 24779770, 26822034, 27349166, 27517746, 28053206, 28404959, 29795376, 32276600, 32352219, 33391472, 33572534]; Dyrk1a [REACH, SIGNOR; PMID 32587776]; Gsk3a [HPRD, KEA, PhosphoSite, SIGNOR, phosphoELM; PMID 16543145]
54. Binding partners, no direction known: Bid [DIP, HINT, HPRD, IntAct, Lit-BM-17, SPIKE; PMID 19074266, 27159560, 15637055, 20392693, 21613222, 28970875, 33961781, 16697956, 17145710]; Bik [HPRD, Lit-BM-17, SPIKE; PMID 16697956, 21613222, 17145710]; Creb3 [KEGG]; Dad1 [HPRD, Lit-BM-17; PMID 10965038]; [this gene product] [BioGRID, HINT, HPRD, Lit-BM-17; PMID 19683529, 10837489, 20363230, 20562877, 21199865, 23244564, 24215352, 24582986, 25679114, 25844895, 26878343, 27805565, 27878989, 28594323, 29323899, 30254093, 30559424, 30773399, 30929420, 31736296, 31971799, 32961017, 33146521, 34497901, 35782728, 36774655]; Pcna [HINT, HPRD, Lit-BM-17; PMID 10978339]; Tnks [HPRD, Lit-BM-17; PMID 12475993]; Tnks2 [ELM, HINT, LMPID; PMID 22153077]

Target: Mcl1
Identifier: P97287
Protein name: Induced myeloid leukemia cell differentiation protein Mcl-1 homolog